One subsystem of AGORA2 Peptoniphilus lacrimalis 315 B, a genome-scale metabolic model of Peptoniphilus lacrimalis 315 B, version 2.01: 4 reactions and 1 gene.
Reactions are grouped by the subsystem they have in other AGORA2 strains.

- CMP-N-acetyl-beta-neuraminate(2-) + ganglioside GM1 <-> CMP + GD1b + H+ in the cytoplasm. GD1b synthase, encoded by HMPREF0628_RS01780.
- N-Acetyl-D-galactosaminyl-1,4-beta-N-acetylneuraminyl-2,3-alpha-D- galactosyl-1,4-beta-D-glucosylceramide + CMP-N-acetyl-beta-neuraminate(2-) <-> CMP + GD2 + H+ in the cytoplasm. GD2 synthase, encoded by HMPREF0628_RS01780.
- CMP-N-acetyl-beta-neuraminate(2-) + GT1a <-> CMP + GQ1 + H+ in the cytoplasm. GQ1 synthase, encoded by HMPREF0628_RS01780.
- CMP-N-acetyl-beta-neuraminate(2-) + N-acetylneuraminosyl-D-galactosyl-N-acetyl-D-galactosaminyl-(N-acetylneuraminosyl)-D-galactosyl-D-glucosylceramide dianion <-> CMP + GT1b + H+ in the cytoplasm. GT1b synthase, encoded by HMPREF0628_RS01780.

Subsystem: O-glycan degradation